A KEGG organism pathway
Organism: Pichia kudriavzevii (Eukaryotes > Fungi > Ascomycetes > Pichiomycetes)
Projected from a reference pathway through KEGG orthologs, so not all of it need apply to this organism.

## Reactions
L-Leucine <=> 4-Methyl-2-oxopentanoate. L-Leucine + 2-Oxoglutarate <=> 4-Methyl-2-oxopentanoate + L-Glutamate (R01090, EC 2.6.1.42). Catalysed by branched-chain amino acid aminotransferase: C5L36_0B05710, C5L36_0C09980.
Enzyme N6-(dihydrolipoyl)lysine => Enzyme N6-(lipoyl)lysine. Enzyme N6-(dihydrolipoyl)lysine + NAD+ <=> Enzyme N6-(lipoyl)lysine + NADH + H+ (R07618, EC 1.8.1.4). Catalysed by dihydrolipoyl dehydrogenase: C5L36_0A06300.
2-Methylacetoacetyl-CoA => Propanoyl-CoA + Acetyl-CoA. Propanoyl-CoA + Acetyl-CoA <=> CoA + 2-Methylacetoacetyl-CoA (R00927, EC 2.3.1.16). Catalysed by acetyl-CoA acyltransferase 1: C5L36_0A08380.
Acetyl-CoA <=> Acetoacetyl-CoA. 2 Acetyl-CoA <=> CoA + Acetoacetyl-CoA (R00238, EC 2.3.1.16, 2.3.1.9). Catalysed by acetyl-CoA C-acetyltransferase: C5L36_0B09210; acetyl-CoA acyltransferase 1: C5L36_0A08380.
Acetyl-CoA + Acetoacetyl-CoA => (S)-3-Hydroxy-3-methylglutaryl-CoA. (S)-3-Hydroxy-3-methylglutaryl-CoA + CoA <=> Acetyl-CoA + H2O + Acetoacetyl-CoA (R01978, EC 2.3.3.10). Catalysed by hydroxymethylglutaryl-CoA synthase: C5L36_0C11390.
(S)-3-Hydroxyisobutyryl-CoA => (S)-3-Hydroxyisobutyrate. (S)-3-Hydroxyisobutyryl-CoA + H2O <=> CoA + (S)-3-Hydroxyisobutyrate (R05064, EC 3.1.2.4). Catalysed by 3-hydroxyisobutyryl-CoA hydrolase: C5L36_0B01360.
(S)-Methylmalonate semialdehyde => Methylmalonate. (S)-Methylmalonate semialdehyde + NAD+ + H2O <=> Methylmalonate + NADH + H+ (R03869, EC 1.2.1.3). Catalysed by aldehyde dehydrogenase (NAD+): C5L36_0C09380, C5L36_0D00110, C5L36_0E03210, C5L36_0C08090, C5L36_0C02880, C5L36_0C06970.
L-Valine <=> 3-Methyl-2-oxobutanoic acid. L-Valine + 2-Oxoglutarate <=> 3-Methyl-2-oxobutanoic acid + L-Glutamate (R01214, EC 2.6.1.42). Catalysed by branched-chain amino acid aminotransferase: C5L36_0B05710, C5L36_0C09980.
L-Isoleucine <=> (S)-3-Methyl-2-oxopentanoic acid. L-Isoleucine + 2-Oxoglutarate <=> (S)-3-Methyl-2-oxopentanoic acid + L-Glutamate (R02199, EC 2.6.1.42). Catalysed by branched-chain amino acid aminotransferase: C5L36_0B05710, C5L36_0C09980.
L-3-Aminoisobutanoate <=> (S)-Methylmalonate semialdehyde. L-3-Aminoisobutanoate + 2-Oxoglutarate <=> (S)-Methylmalonate semialdehyde + L-Glutamate (R04188, EC 2.6.1.22). Catalysed by 4-aminobutyrate aminotransferase / (S)-3-amino-2-methylpropionate transaminase: C5L36_0E03640, C5L36_0C06340.

Name of this pathway: Valine, leucine and isoleucine degradation - Pichia kudriavzevii
KEGG pathway pkz00280
Class: Metabolism > Amino acid metabolism
